A KEGG organism pathway
Organism: Danio rerio (zebrafish) (Eukaryotes > Animals > Fishes > Cypriniformes)
The steps and any description are KEGG's general ones. This genome's genes are matched to them by orthology.

Interactions and regulation (reference wiring, genes placed by orthology)
- The complex of trdn + unm_hu7910 + ryr2a/ryr2b binds casq2.
- trdn binds 553296 [HRC].
- 553296 [HRC] binds atp2a1 group (atp2a1, atp2a2a, atp2a1l, atp2a2b, atp2a3, si:dkey-28b4.8).
- Calcium cation binds tnnc1a/tnnc1b.
- tnnc1a/tnnc1b binds tnnt2b group (tnnt2b, tnnt2c, tnnt2e, tnnt2d, tnnt2a).
- tnnt2b group binds tpma group (tpma, tpm1, tpm2, tpm3, tpm4b, tpm4a).
- tpma group binds acta1b group (acta1b, actc1a, acte1, acta1a, actc2, actc1b).
- acta1b group binds smyhc3 group (smyhc3, smyhc2, myh7, smyhc1, myh6, myh7l, myl2a, myl2b, myl4, cmlc1, 100329748 [MYH6_7], 141375018 [MYH6_7], zgc:163073, LOC141385692).
- Calcium cation dissociates from tnnc1a/tnnc1b.
- tnnt2b group binds tnnc1a/tnnc1b.
- acta1b group dissociates from smyhc3 group.

Genes
- smyhc3 (100001337): slow myosin heavy chain 3 [K17751]
- cox5bb (100002384): cytochrome c oxidase subunit 5B, mitochondrial-like [K02265]
- cacng6b (100003220): voltage-dependent calcium channel gamma-6 subunit [K04871]
- cacng7b (100003278): voltage-dependent calcium channel gamma-7 subunit isoform X1 [K04872]
- cacng8b (100003329): voltage-dependent calcium channel gamma-4 subunit isoform X1 [K04873]
- cacng7a (100034540): calcium channel, voltage-dependent, gamma subunit 7a [K04872]
- cacng6a (100034580): calcium channel, voltage-dependent, gamma subunit 6a [K04871]
- zgc:163073 (100037358): uncharacterized protein LOC100037358 [K12750]
- atp1b4 (100037383): sodium/potassium-transporting ATPase subunit beta [K01540]
- trdn (100038781): triadin isoform X12 [K23449]
- smyhc2 (100124599): slow myosin heavy chain 2 [K17751]
- ryr2a (100126126): ryanodine receptor 2 [K04962]
- cacna2d3 (100148645): voltage-dependent calcium channel subunit alpha-2/delta-3 isoform X1 [K04860]
- cacna2d4b (100150428): voltage-dependent calcium channel subunit alpha-2/delta-4 [K04861]
- 100329748: myosin heavy chain 6/7 [K17751]
- si:dkey-85n7.8 (100330915): cytochrome c oxidase subunit 8 [K02273]
- cacng5b (100331116): voltage-dependent calcium channel gamma-5 subunit [K04870]
- tnnt2b (100331199): troponin T, cardiac muscle isoforms [K12045]
- uqcr10 (100333064): cytochrome b-c1 complex subunit 9 [K00419]
- uqcr11 (100333135): cytochrome b-c1 complex subunit 10 [K00420]
- cacna2d3a (100535196): voltage-dependent calcium channel subunit alpha-2/delta-3 isoform X1 [K04860]
- cox7a2b (100535363): cytochrome c oxidase subunit 7a [K02270]
- myl2a (100537244): myosin regulatory light chain 2a [K10351]
- cacna2d1 (101882457): voltage-dependent calcium channel subunit alpha-2/delta-1 isoform X1 [K04858]
- slc9a1a (101885761): sodium/hydrogen exchanger 1 [K05742]
- casq2 (114410): calsequestrin-2 precursor [K23445]
- atp1b2b (114457): sodium/potassium-transporting ATPase subunit beta [K01540]
- mt-cyb (140512): cytochrome b [K00412]
- mt-co1 (140539): cytochrome c oxidase subunit I [K02256; EC 7.1.1.9]
- mt-co2 (140540): cytochrome c oxidase subunit II [K02261]
- mt-co3 (140541): cytochrome c oxidase subunit III [K02262]
- 141375018: myosin heavy chain 6/7 [K17751]
- LOC141385692 (141385692): myosin light chain 4 [K12750]
- cacna1c (170581): voltage-dependent L-type calcium channel subunit alpha-1C [K04850]
- atp1a1a.5 (245703): sodium/potassium-transporting ATPase subunit alpha [K01539; EC 7.2.2.13]
- atp2a1 (260440): sarcoplasmic/endoplasmic reticulum calcium ATPase 1 [K05853; EC 7.2.2.10]
- tpma (30324): tropomyosin alpha-1 chain [K10373]
- atp1b3a (30468): sodium/potassium-transporting ATPase subunit beta [K01540]
- myh7 (30616): myosin-7 [K17751]
- smyhc1 (321552): slow myosin heavy chain 1 isoform X1 [K17751]
- cacng1a (322013): calcium channel, voltage-dependent, gamma subunit 1a [K04866]
- uqcrc2b (322549): cytochrome b-c1 complex subunit 2, mitochondrial [K00415]
- tpm4b (324244): tropomyosin 4b [K10375]
- cox5ab (326962): cytochrome c oxidase subunit Vab [K02264]
- cox4i1 (326975): cytochrome c oxidase subunit 4 isoform 1, mitochondrial [K02263]
- cox7a2l (335751): cytochrome c oxidase subunit VIIa polypeptide 3 [K02270]
- cox6a1 (335774): cytochrome c oxidase subunit 6A1, mitochondrial [K02266]
- cox7c (336118): cytochrome c oxidase, subunit VIIc [K02272]
- tnnc1a (353247): troponin C type 1a (slow) [K05865]
- tnnt2c (353248): troponin T2c, cardiac [K12045]
- tpm3 (373076): tropomyosin alpha-3 chain isoform 2 [K09290]
- myh6 (386711): myosin-6 [K17751]
- cox6b2 (393478): cytochrome c oxidase subunit VIb polypeptide 2 [K02267]
- cacng2a (393614): calcium channel, voltage-dependent, gamma subunit 2a [K04867]
- cox4i2 (393776): cytochrome c oxidase subunit IV isoform 2 [K02263]
- uqcrc1 (393793): cytochrome b-c1 complex subunit 1, mitochondrial [K00414]
- tpm1 (393908): tropomyosin alpha-1 chain isoform 3 [K10373]
- atp2a2a (393940): sarcoplasmic/endoplasmic reticulum calcium ATPase 2 [K05853; EC 7.2.2.10]
- cox4i1l (402880): cytochrome c oxidase subunit 4 isoform 1, mitochondrial [K02263]
- cacna1da (403310): calcium channel, voltage-dependent, L type, alpha 1D subunit, a [K04851]
- cacna1db (403311): voltage-dependent L-type calcium channel subunit alpha-1D isoform X1 [K04851]
- cacna1sb (405791): calcium channel, voltage-dependent, L type, alpha 1S subunit, b [K04857]
- uqcrfs1 (406359): cytochrome b-c1 complex subunit Rieske, mitochondrial [K00411; EC 7.1.1.8]
- tpm4a (406437): tropomyosin 4a isoform 1 [K10375]
- acta1b (407658): actin alpha 1, skeletal muscle B [K12314]
- actc1a (408256): actin, alpha cardiac muscle 1a [K12314]
- acte1 (415164): beta-actin-like protein 2 [K12314]
- tnnc1b (415175): troponin C type 1b (slow) [K05865]
- tpm2 (415209): tropomyosin beta chain [K10374]
- cox5ba (415253): uncharacterized protein LOC415253 [K02265]
- uqcrq (436768): cytochrome b-c1 complex subunit 8 [K00418]
- cacnb1 (436925): voltage-dependent L-type calcium channel subunit beta-1 [K04862]
- uqcrc2a (436930): ubiquinol-cytochrome c reductase core protein II [K00415]
- cox6b1 (436968): cytochrome c oxidase subunit VIb-like [K02267]
- cox6a2 (447942): cytochrome c oxidase subunit VIa-like [K02266]
- atp2a1l (494489): ATPase sarcoplasmic/endoplasmic reticulum Ca2+ transporting 1, like [K05853; EC 7.2.2.10]
- cox6c (494577): cytochrome c oxidase polypeptide VIc-like [K02268]
- cacna2d2a (541376): voltage-dependent calcium channel subunit alpha-2/delta-2a precursor [K04859]
- cacng8a (550428): calcium channel, voltage-dependent, gamma subunit 8a [K04873]
- acta1a (550445): actin alpha 1, skeletal muscle a isoform X1 [K12314]
- 553296: sarcoplasmic reticulum histidine-rich calcium-binding protein [K23450]
- slc8a1a (553489): sodium/calcium exchanger 1a precursor [K05849]
- cox5aa (554101): cytochrome c oxidase subunit Vaa [K02264]
- cox7a2a (554103): cytochrome c oxidase subunit VIIa polypeptide 2a (liver) [K02270]
- uqcrb (554154): cytochrome b-c1 complex subunit 7 [K00417]
- slc9a7 (554532): solute carrier family 9 (sodium/hydrogen exchanger), member 6/7 [K12041]
- slc9a6b (556638): solute carrier family 9 (sodium/hydrogen exchanger), member 6/7 [K12041]
- tnnt2e (556703): troponin T2e, cardiac isoform 1 [K12045]
- cox8a (557348): cytochrome c oxidase subunit VIIIA (ubiquitous) [K02273]
- slc8a4b (557499): solute carrier family 8 member 4b precursor [K05849]
- cacnb3b (559015): voltage-dependent L-type calcium channel subunit beta-4 isoform X1 [K04864]
- unm_hu7910 (559236): calponin homology domain-containing protein DDB_G0272472 isoform X2 [K00476; EC 1.14.11.16]
- cacna1fb (559964): calcium channel, voltage-dependent, L type, alpha 1F subunit [K04853]
- slc8a3 (560561): sodium/calcium exchanger 3 precursor [K05849]
- cacna2d1a (561434): voltage-dependent calcium channel subunit alpha-2/delta-1a precursor [K04858]
- cacnb4a (562422): voltage-dependent L-type calcium channel subunit beta-4a [K04865]
- si:dkey-28b4.8 (562640): sarcoplasmic/endoplasmic reticulum calcium ATPase 2 [K05853; EC 7.2.2.10]
- cox7b (563476): cytochrome c oxidase subunit VIIb [K02271]
- cyc1 (564379): cytochrome c-1 [K00413]
- cacng3b (564883): voltage-dependent calcium channel gamma-3 subunit isoform X1 [K04868]
- cacnb3a (565158): voltage-dependent L-type calcium channel subunit beta-3a [K04864]
- uqcrh (566723): cytochrome b-c1 complex subunit 6, mitochondrial [K00416]
- slc8a2b (567212): sodium/calcium exchanger 2b precursor [K05849]
- cacng3a (567438): voltage-dependent calcium channel gamma-3 subunit [K04868]
- cacna2d4a (568225): voltage-dependent calcium channel subunit alpha-2/delta-4 isoform X1 [K04861]
- atp2a2b (568265): sarcoplasmic/endoplasmic reticulum calcium ATPase 2b [K05853; EC 7.2.2.10]
- ryr2b (568463): ryanodine receptor 2 isoform X3 [K04962]
- slc8a4a (568512): solute carrier family 8 member 4a precursor [K05849]
- atp2a3 (568671): sarcoplasmic/endoplasmic reticulum calcium ATPase 3 isoform X2 [K05853; EC 7.2.2.10]
- cacna2d2b (568759): voltage-dependent calcium channel subunit alpha-2/delta-2b [K04859]
- slc8a2a (569480): sodium/calcium exchanger 2a precursor [K05849]
- cox8b (569770): uncharacterized protein LOC569770 [K02273]
- cacng2b (569855): calcium channel, voltage-dependent, gamma subunit 2b [K04867]
- actc2 (570210): actin, alpha, cardiac muscle 2 [K12314]
- cacna1sa (570683): calcium channel, voltage-dependent, L type, alpha 1S subunit, a [K04857]
- cacng1b (571193): voltage-dependent calcium channel gamma-1 subunit [K04866]
- tnnt2d (574000): troponin T2d, cardiac [K12045]
- myl4 (574004): myosin light chain 4 [K12750]
- tnnt2a (58071): troponin T type 2a (cardiac) [K12045]
- actc1b (58114): actin, alpha cardiac muscle 1b [K12314]
- atp1b1a (64267): sodium/potassium-transporting ATPase subunit beta [K01540]
- atp1b2a (64269): sodium/potassium-transporting ATPase subunit beta [K01540]
- atp1b3b (64272): sodium/potassium-transporting ATPase subunit beta [K01540]
- atp1b1b (64273): sodium/potassium-transporting ATPase subunit beta [K01540]
- atp1a2a (64609): sodium/potassium-transporting ATPase subunit alpha [K01539; EC 7.2.2.13]
- atp1a3a (64610): sodium/potassium-transporting ATPase subunit alpha [K01539; EC 7.2.2.13]
- atp1a3b (64611): sodium/potassium-transporting ATPase subunit alpha [K01539; EC 7.2.2.13]
- atp1a1a.1 (64612): sodium/potassium-transporting ATPase subunit alpha [K01539; EC 7.2.2.13]
- atp1a1a.2 (64613): sodium/potassium-transporting ATPase subunit alpha [K01539; EC 7.2.2.13]
- atp1a1a.3 (64614): sodium/potassium-transporting ATPase subunit alpha [K01539; EC 7.2.2.13]
- atp1a1a.4 (64615): sodium/potassium-transporting ATPase subunit alpha [K01539; EC 7.2.2.13]
- atp1a1b (64616): sodium/potassium-transporting ATPase subunit alpha [K01539; EC 7.2.2.13]
- cmlc1 (64671): cardiac myosin light chain-1 [K12750]
- myl2b (677750): myosin, light chain 2b, regulatory, cardiac, slow [K10351]
- cacnb4b (678560): voltage-dependent L-type calcium channel subunit beta-4b isoform 2 [K04865]
- cox5b2 (751638): cytochrome c oxidase subunit Vb 2 [K02265]
- cox7a1 (767664): cytochrome c oxidase subunit 7a [K02270]
- myh7l (768300): myosin heavy chain 7-like [K17751]
- slc9a6a (792983): solute carrier family 9 (sodium/hydrogen exchanger), member 6/7 [K12041]
- cacna1fa (793708): voltage-dependent L-type calcium channel subunit alpha-1D isoform X1 [K04853]
- cacng4b (794222): calcium channel, voltage-dependent, gamma subunit 4b [K04869]
- fxyd2 (794522): sodium/potassium-transporting ATPase subunit gamma (FXYD domain-containing ion transport regulator 2) [K01538]
- slc9a1b (795135): sodium/hydrogen exchanger 1b precursor [K05742]
- cacnb2a (795492): voltage-dependent L-type calcium channel subunit beta-2a isoform 2 [K04863]
- slc8a1b (797199): sodium/calcium exchanger 1b precursor [K05849]
- cacng5a (797409): calcium channel, voltage-dependent, gamma subunit 5a [K04870]
- cacng4a (797554): voltage-dependent calcium channel gamma-4 subunit [K04869]

This pathway is Cardiac muscle contraction - Danio rerio (zebrafish).
KEGG pathway dre04260
Class: Organismal Systems > Circulatory system

Contraction of the heart is a complex process initiated by the electrical excitation of cardiac myocytes (excitation-contraction coupling, ECC). In cardiac myocytes, Ca2+ influx induced by activation of voltage-dependent L-type Ca channels (DHP receptors) upon membrane depolarization triggers the release of Ca2+ via Ca2+ release channels (ryanodine receptors) of sarcoplasmic reticulum (SR) through a Ca2+ -induced Ca release (CICR) mechanism. Ca2+ ions released via the CICR mechanism diffuse through the cytosolic space to contractile proteins to bind to troponinC resulting in the release of inhibition induced by troponinI. The Ca2+ binding to troponinC thereby triggers the sliding of thin and thick filaments, that is, the activation of a crossbridge and subsequent cardiac force development and/or cell shortening. Recovery occurs as Ca2+ is pumped out of the cell by the Na+/Ca2+ exchanger (NCX) or is returned to the sarcoplasmic reticulum (SR) by sarco(endo)plasmic Ca2+ -ATPase (SERCA) pumps on the non-junctional region of the SR.
